One subsystem of Path2Models BMID000000141885, a genome-scale metabolic model of Marinomonas sp. (strain MWYL1): 1 reaction and 1 gene.
The model assigns no subsystems; reactions are grouped by the KEGG pathway of their KEGG reaction, so a group may be only a fragment of its pathway. Arrows are two-way because the pipeline did not curate directions.

- H(+) + NADH(2-) + campest-4-en-3-one ⇌ campest-4-en-3beta-ol + NAD(+) in the intracellular. 3-beta-hydroxysteroid dehydrogenase (EC 1.1.1.-, 1.1.1.145), encoded by MetaCyc_GHKD_2597_MONOMER.

Subsystem: Brassinosteroid biosynthesis